One subsystem of Path2Models BMID000000140925, a genome-scale metabolic model of Desulfatibacillum alkenivorans (strain AK-01): 20 reactions and 38 genes.
The model assigns no subsystems; reactions are grouped by the KEGG pathway of their KEGG reaction, so a group may be only a fragment of its pathway. Arrows are two-way because the pipeline did not curate directions.

1. D-fructose-1,6-bisphosphate D-glyceraldehyde-3-phosphate-lyase (glycerone-phosphate-forming), EC 4.1.2.13
   D-fructofuranose 1,6-bisphosphate(4-) <-> D-glyceraldehyde 3-phosphate + glycerone phosphate  (intracellular)
   Genes: Dalk_1758 or Dalk_2575 or Dalk_5262 or MetaCyc_GHP2_2601_MONOMER or MetaCyc_GHP2_5328_MONOMER

2. D-glyceraldehyde-3-phosphate:NAD+ oxidoreductase (phosphorylating), EC 1.2.1.12, 1.2.1.13, 1.2.1.59
   H(+) + NADH(2-) + 3-phosphonato-D-glyceroyl phosphate(4-) <-> D-glyceraldehyde 3-phosphate + NAD(+) + phosphate  (intracellular)
   Genes: Dalk_1355 or MetaCyc_GHP2_1365_MONOMER

3. D-glyceraldehyde-3-phosphate aldose-ketose-isomerase, EC 5.3.1.1
   glycerone phosphate <-> D-glyceraldehyde 3-phosphate  (intracellular)
   Genes: Dalk_1354 or MetaCyc_GHP2_1364_MONOMER

4. Sedoheptulose-7-phosphate:D-glyceraldehyde-3-phosphate glycolaldehyde transferase, EC 2.2.1.1
   sedoheptulose 7-phosphate(2-) + D-glyceraldehyde 3-phosphate <-> D-xylulose 5-phosphate(2-) + D-ribose 5-phosphate  (intracellular)
   Genes: Dalk_1064 or Dalk_1065 or Dalk_2752 or MetaCyc_GHP2_1070_MONOMER or MetaCyc_GHP2_1071_MONOMER or MetaCyc_GHP2_2780_MONOMER

5. D-ribose-5-phosphate aldose-ketose-isomerase, EC 5.3.1.20, 5.3.1.6
   D-ribulose 5-phosphate(2-) <-> D-ribose 5-phosphate  (intracellular)
   Genes: Dalk_2973 or MetaCyc_GHP2_3005_MONOMER

6. D-Ribulose-5-phosphate 3-epimerase, EC 5.1.3.1
   D-xylulose 5-phosphate(2-) <-> D-ribulose 5-phosphate(2-)  (intracellular)
   Genes: Dalk_0556 or MetaCyc_GHP2_562_MONOMER

7. D-Fructose 6-phosphate:D-glyceraldehyde-3-phosphate glycolaldehyde transferase, EC 2.2.1.1
   D-xylulose 5-phosphate(2-) + D-erythrose 4-phosphate(2-) <-> D-glyceraldehyde 3-phosphate + beta-D-fructofuranose 6-phosphate(2-)  (intracellular)
   Genes: Dalk_1064 or Dalk_1065 or Dalk_2752 or MetaCyc_GHP2_1070_MONOMER or MetaCyc_GHP2_1071_MONOMER or MetaCyc_GHP2_2780_MONOMER

8. D-glyceraldehyde-3-phosphate:NADP+ oxidoreductase (phosphorylating), EC 1.2.1.13, 1.2.1.59
   H(+) + 3-phosphonato-D-glyceroyl phosphate(4-) + NADPH <-> NADP(+) + D-glyceraldehyde 3-phosphate + phosphate  (intracellular)
   Genes: Dalk_1355

9. (S)-Malate:NADP+ oxidoreductase(oxaloacetate-decarboxylating), EC 1.1.1.38, 1.1.1.39, 1.1.1.40, 4.1.1.3
   CO(2) + pyruvate + NADPH <-> NADP(+) + (S)-malate  (intracellular)
   Genes: Dalk_0610 or MetaCyc_GHP2_616_MONOMER or MetaCyc_GHP2_824_MONOMER

10. (S)-malate:NAD+ oxidoreductase, EC 1.1.1.299, 1.1.1.37, 1.1.1.38
   H(+) + NADH(2-) + oxaloacetate <-> NAD(+) + (S)-malate  (intracellular)
   Genes: Dalk_0818

11. (S)-malate:NAD+ oxidoreductase (decarboxylating), EC 1.1.1.38, 1.1.1.39, 1.1.1.40, 4.1.1.3
   NAD(+) + (S)-malate <-> NADH(2-) + CO(2) + pyruvate  (intracellular)
   Genes: Dalk_0610 or MetaCyc_GHP2_616_MONOMER or MetaCyc_GHP2_824_MONOMER

12. ATP:oxaloacetate carboxy-lyase (transphosphorylating;phosphoenolpyruvate-forming), EC 4.1.1.49
   CO(2) + ADP + phosphoenolpyruvate <-> ATP + oxaloacetate  (intracellular)
   Genes: Dalk_2228 or MetaCyc_GHP2_2253_MONOMER

13. L-Aspartate:2-oxoglutarate aminotransferase, EC 2.6.1.1
   oxaloacetate + L-glutamate <-> 2-oxoglutarate + L-aspartate(1-)  (intracellular)
   Genes: Dalk_0567 or Dalk_3370 or MetaCyc_GHP2_573_MONOMER or MetaCyc_GHP2_3444_MONOMER

14. L-Alanine:2-oxoglutarate aminotransferase, EC 2.6.1.2
   pyruvate + L-glutamate <-> 2-oxoglutarate + L-alanine zwitterion  (intracellular)
   Genes: Dalk_1068 or Dalk_0567 or Dalk_3370

15. phosphate:oxaloacetate carboxy-lyase (adding phosphate;phosphoenolpyruvate-forming), EC 4.1.1.31
   H(+) + oxaloacetate + phosphate <-> CO(2) + H2O + phosphoenolpyruvate  (intracellular)
   Genes: Dalk_2228

16. ATP:pyruvate,phosphate phosphotransferase, EC 2.7.9.1
   pyruvate + ATP + phosphate <-> H(+) + diphosphate(3-) + AMP + phosphoenolpyruvate  (intracellular)
   Genes: Dalk_5219 or MetaCyc_GHP2_5284_MONOMER

17. (S)-malate:NADP+ oxidoreductase, EC 1.1.1.299, 1.1.1.82
   H(+) + oxaloacetate + NADPH <-> NADP(+) + (S)-malate  (intracellular)
   Genes: Dalk_0818 or MetaCyc_GHP2_616_MONOMER or MetaCyc_GHP2_824_MONOMER

18. D-Fructose-1,6-bisphosphate 1-phosphohydrolase, EC 3.1.3.11
   H2O + D-fructofuranose 1,6-bisphosphate(4-) <-> beta-D-fructofuranose 6-phosphate(2-) + phosphate  (intracellular)
   Genes: Dalk_1022 or Dalk_3448

19. Sedoheptulose 1,7-bisphosphate D-glyceraldehyde-3-phosphate-lyase, EC 4.1.2.-, 4.1.2.13
   D-erythrose 4-phosphate(2-) + glycerone phosphate <-> sedoheptulose 1,7-bisphosphate(4-)  (intracellular)
   Genes: Dalk_1758 or Dalk_2575 or Dalk_5262

20. ATP:3-phospho-D-glycerate 1-phosphotransferase, EC 2.7.2.3
   3-phosphonato-D-glyceroyl phosphate(4-) + ADP <-> 3-phospho-D-glycerate + ATP  (intracellular)
   Genes: Dalk_0244 or Dalk_0617 or MetaCyc_GHP2_245_MONOMER or MetaCyc_GHP2_623_MONOMER

Genes: Dalk_1758, Dalk_2575, Dalk_5262, MetaCyc_GHP2_2601_MONOMER, MetaCyc_GHP2_5328_MONOMER, Dalk_1355, MetaCyc_GHP2_1365_MONOMER, Dalk_1354, MetaCyc_GHP2_1364_MONOMER, Dalk_0244, Dalk_0617, MetaCyc_GHP2_245_MONOMER, MetaCyc_GHP2_623_MONOMER, Dalk_2228, MetaCyc_GHP2_2253_MONOMER, Dalk_0818, Dalk_1064, Dalk_1065, Dalk_2752, MetaCyc_GHP2_1070_MONOMER, MetaCyc_GHP2_1071_MONOMER, MetaCyc_GHP2_2780_MONOMER, Dalk_2973, MetaCyc_GHP2_3005_MONOMER, Dalk_0556, MetaCyc_GHP2_562_MONOMER, Dalk_0567, Dalk_3370, MetaCyc_GHP2_573_MONOMER, MetaCyc_GHP2_3444_MONOMER, Dalk_5219, MetaCyc_GHP2_5284_MONOMER, Dalk_0610, MetaCyc_GHP2_616_MONOMER, MetaCyc_GHP2_824_MONOMER, Dalk_1022, Dalk_3448, Dalk_1068

Subsystem: Carbon fixation in photosynthetic organisms